CTP biosynthesis via salvage pathway in Rhizophagus clarus

Class: Pyrimidine metabolism. Proteins placed by automatic annotation (unreviewed entries).

Sub-pathway: CTP from cytidine
Step 1 of 3: uridine/cytidine kinase (EC 2.7.1.48). Genes: RclHR1_04350023 (A0A2Z6SAQ8)
  cytidine + ATP = CMP + ADP + H(+) [RHEA:24674]
  uridine + ATP = UMP + ADP + H(+) [RHEA:16825]
